Gluconeogenesis in Candidatus Syntrophocurvum alkaliphilum

Genome GCF_009734445.1 (Clostridia); 1 of 6 orthologous groups present.

- PpsA, Phosphoenolpyruvate synthase/pyruvate phosphate dikinase (COG0574; EC 2.7.9.1;EC 2.7.9.2): SYNTR_RS06800 (WP_156203812.1, 880 aa), SYNTR_RS08475 (WP_243140170.1, 609 aa), SYNTR_RS11635 (WP_243140169.1, 266 aa)
  pyruvate + phosphate + ATP = phosphoenolpyruvate + AMP + diphosphate + H(+); pyruvate + ATP + H2O = phosphoenolpyruvate + AMP + phosphate + 2 H(+)
Not found in this genome: PckA (COG1866), PckG (COG1274), Fbp (COG0158), FbpC (COG3855), SuhB (COG0483)
